One subsystem of AGORA2 Ruminococcus lactaris ATCC 29176, a genome-scale metabolic model of Ruminococcus lactaris ATCC 29176, version 2.01: 8 reactions and 11 genes.

1. Alanine Racemase, EC 5.1.1.1
   L-alanine <=> D-alanine  (cytosol)
   Genes: 471875.6.2079.peg

2. D-alanine--D-alanine ligase (EC 6.3.2.4)
   2 D-alanine + ATP => ADP + D-Alanyl-D-alanine + proton + hydrogenphosphate  (cytosol)
   Genes: 471875.6.peg.172

3. Argininosuccinate Synthase, EC 6.3.4.5
   L-aspartate + ATP + L-citrulline => AMP + N(omega)-(L-Arginino)succinate + proton + Diphosphate  (cytosol)
   Genes: 471875.6.1069_23.peg

4. Argininosuccinate Lyase, EC 4.3.2.1
   N(omega)-(L-Arginino)succinate <=> L-arginine + Fumarate  (cytosol)
   Genes: 471875.6.447_25.peg or 471875.6.501_26.peg

5. Asparagine Synthase (Glutamine-Hydrolysing), EC 6.3.5.4
   L-aspartate + ATP + L-glutamine + Water => AMP + L-asparagine + L-glutamate + proton + Diphosphate  (cytosol)
   Genes: 471875.6.1481_11.peg or 471875.6.709_11.peg

6. Aspartate Transaminase, EC 2.6.1.1
   2-Oxoglutarate + L-aspartate <=> L-glutamate + Oxaloacetate  (cytosol)
   Genes: 471875.6.638.peg or 471875.6.793.peg

7. asparagine synthetase, EC 6.3.1.1
   L-aspartate + ATP + Ammonium => AMP + L-asparagine + proton + Diphosphate  (cytosol)
   Genes: 471875.6.1207.peg

8. L-aspartase, EC 4.3.1.1
   L-aspartate => Fumarate + Ammonium  (cytosol)
   Genes: 471875.6.peg.932

Subsystem: Alanine and aspartate metabolism